# Cell cycle organisation > organelle division > plastid division > peptidoglycan system > GlcNAc:UDP-N-acetylmuramic acid pentapeptide-PP-undecaprenol formation > enzyme MraY

Organism: Gossypium hirsutum
Source: MapMan bin assignment (PLAZA 5.0)

Genes assigned to this bin (2):
- Gohir.A05G149000
- Gohir.D05G151500

Identifier: 13.6.1.8.3.1
Parent bin: Cell cycle organisation > organelle division > plastid division > peptidoglycan system > GlcNAc:UDP-N-acetylmuramic acid pentapeptide-PP-undecaprenol formation
